One subsystem of EMBL GEMs Flavobacterium frigoris DSM 15719, a genome-scale metabolic model of Flavobacterium frigoris DSM 15719: 116 reactions and 98 genes.
The model file names no subsystems; reactions are grouped by the subsystem or pathway that their identifiers have in BiGG, VMH, KEGG or MetaCyc, so a group may be only a fragment of its pathway.

1. 4-aminobenzoate synthase, EC 4.1.3.38
   4-amino-4-deoxychorismate -> 4-Aminobenzoate + H+ + Pyruvate  (cytosol)
   Genes: WP_074721313.1

2. Dihydropteroate synthase, EC 2.5.1.15
   4-Aminobenzoate + 6-hydroxymethyl-dihydropterin pyrophosphate -> Dihydropteroate + Diphosphate  (cytosol)
   Genes: WP_074723707.1

3. Dihydrofolate synthase, EC 6.3.2.17
   ATP + Dihydropteroate + L-Glutamate -> ADP + 7,8-Dihydrofolate + H+ + Phosphate  (cytosol)
   Genes: WP_074723707.1 or WP_074724579.1

4. Dihydrofolate reductase, EC 1.5.1.3
   7,8-Dihydrofolate + H+ + NADPH <-> NADP+ + 5,6,7,8-Tetrahydrofolate  (cytosol)
   Genes: WP_074720956.1

5. 1-deoxy-D-xylulose 5-phosphate synthase, EC 2.2.1.7
   Glyceraldehyde 3-phosphate + H+ + Pyruvate -> CO2 + 1-deoxy-D-xylulose 5-phosphate  (cytosol)
   Genes: WP_074721960.1

6. Pyridoxine 5'-phosphate synthase
   1-deoxy-D-xylulose 5-phosphate + NAD+ + O-Phospho-4-hydroxy-L-threonine -> CO2 + H+ + 2 H2O + NADH + Pyridoxine 5'-phosphate + Phosphate  (cytosol)
   Genes: WP_074720719.1 or (WP_074720719.1 and WP_074721730.1)

7. Pyridoxine 5'-phosphate oxidase, EC 1.4.3.5
   O2 + Pyridoxine 5'-phosphate -> Hydrogen peroxide + Pyridoxal 5'-phosphate  (cytosol)
   Genes: WP_074723628.1

8. D-alanine transaminase
   D-Alanine + Pyridoxal 5'-phosphate -> Pyridoxamine 5'-phosphate + Pyruvate  (cytosol)
   Genes: WP_074722357.1

9. Hypothetical enyme, EC 3.1.3.74
   H2O + Pyridoxamine 5'-phosphate -> Phosphate + Pyridoxamine  (cytosol)

10. Pyridoxamine 5'-phosphate oxidase, EC 1.4.3.5
   H2O + O2 + Pyridoxamine 5'-phosphate -> Hydrogen peroxide + Ammonium + Pyridoxal 5'-phosphate  (cytosol)
   Genes: WP_074723628.1

11. Alanine transaminase
   L-Alanine + Pyridoxal 5'-phosphate -> Pyridoxamine 5'-phosphate + Pyruvate  (cytosol)
   Genes: WP_074722357.1

12. Pyridoxal 5-phosphate phosphatase, EC 3.1.3.74
   H2O + Pyridoxal 5'-phosphate -> Phosphate + Pyridoxal  (cytosol)
   Genes: WP_074721254.1 or WP_074724716.1

13. Pyridoxal kinase, EC 2.7.1.35
   ATP + Pyridoxal -> ADP + H+ + Pyridoxal 5'-phosphate  (cytosol)

14. Pyridoxine 5-phosphate phosphatase, EC 3.1.3.74
   H2O + Pyridoxine 5'-phosphate -> Phosphate + Pyridoxine  (cytosol)
   Genes: WP_074721254.1

15. Thiazole phosphate synthesis
   ATP + Dehydroglycine + 1-deoxy-D-xylulose 5-phosphate + H+ + IscS with bound sulfur + NADPH -> 4-Methyl-5-(2-phosphoethyl)-thiazole + AMP + CO2 + 2 H2O + IscS sulfur acceptor protein + NADP+ + Diphosphate  (cytosol)

16. Thiamine-phosphate diphosphorylase, EC 2.5.1.3
   2-Methyl-4-amino-5-hydroxymethylpyrimidine diphosphate + 4-Methyl-5-(2-phosphoethyl)-thiazole + H+ -> Diphosphate + Thiamin monophosphate  (cytosol)
   Genes: WP_074721877.1

17. Thiamine-phosphate kinase, EC 2.7.4.16
   ATP + Thiamin monophosphate -> ADP + Thiamine diphosphate  (cytosol)
   Genes: WP_074720673.1

18. 2-oxoglutarate decarboxylase, EC 4.1.1.71
   2-Oxoglutarate + H+ + Thiamine diphosphate -> CO2 + Succinate semialdehyde-thiamin diphosphate anion  (cytosol)

19. 2-succinyl-6-hydroxy-2,4-cyclohexadiene 1-carboxylate synthase
   Isochorismate + Succinate semialdehyde-thiamin diphosphate anion -> 2-Succinyl-6-hydroxy-2,4-cyclohexadiene-1-carboxylate + Pyruvate + Thiamine diphosphate  (cytosol)
   Genes: WP_074724278.1

20. O-succinylbenzoate-CoA synthase, EC 4.2.1.113
   2-Succinyl-6-hydroxy-2,4-cyclohexadiene-1-carboxylate -> H2O + O-Succinylbenzoate  (cytosol)

21. O-succinylbenzoate-CoA ligase, EC 6.2.1.26
   ATP + CoA + O-Succinylbenzoate -> AMP + Diphosphate + O-Succinylbenzoyl-CoA  (cytosol)
   Genes: WP_074724082.1

22. Naphthoate synthase, EC 4.1.3.36
   O-Succinylbenzoyl-CoA -> CoA + 1,4-Dihydroxy-2-naphthoate  (cytosol)
   Genes: WP_074724270.1

23. 1,4-dihydroxy-2-naphthoate octaprenyltransferase
   1,4-Dihydroxy-2-naphthoate + All-trans-Octaprenyl diphosphate -> 2-Demethylmenaquinone 8 + CO2 + H+ + Diphosphate  (cytosol)
   Genes: WP_074724267.1

24. S-adenosylmethione:2-demethylmenaquinone methyltransferase
   2-Demethylmenaquinone 8 + S-Adenosyl-L-methionine -> S-Adenosyl-L-homocysteine + H+ + Menaquinone 8  (cytosol)
   Genes: WP_074723406.1

25. L-aspartate oxidase
   L-Aspartate + Menaquinone 8 -> H+ + Iminoaspartate + Menaquinol 8  (cytosol)
   Genes: WP_074723749.1

26. Quinolinate synthase, EC 2.5.1.72
   Dihydroxyacetone phosphate + Iminoaspartate -> 2 H2O + Phosphate + Quinolinate  (cytosol)
   Genes: WP_074723750.1

27. Nicotinate-nucleotide diphosphorylase (carboxylating), EC 2.4.2.19
   2 H+ + 5-Phospho-alpha-D-ribose 1-diphosphate + Quinolinate -> CO2 + Nicotinate D-ribonucleotide + Diphosphate  (cytosol)
   Genes: WP_074723702.1

28. 1,4-dihydroxy-2-naphthoate octaprenyltransferase, EC 2.5.1.74
   1,4-Dihydroxy-2-naphthoate + H+ + All-trans-Octaprenyl diphosphate -> 2-Demethylmenaquinol 8 + CO2 + Diphosphate  (cytosol)
   Genes: WP_074724267.1

29. S-adenosylmethione:2-demthylmenaquinole methyltransferase (menaquinone 8), EC 2.1.1.163
   2-Demethylmenaquinol 8 + S-Adenosyl-L-methionine -> S-Adenosyl-L-homocysteine + H+ + Menaquinol 8  (cytosol)
   Genes: WP_074720954.1 or WP_074721611.1

30. ISC Cysteine desulfuration
   L-Cysteine + IscS sulfur acceptor protein -> L-Alanine + IscS with bound sulfur  (cytosol)
   Genes: WP_074723132.1 or WP_074723779.1

31. 4-amino-2-methyl-5-phosphomethylpyrimidine synthetase
   5-amino-1-(5-phospho-D-ribosyl)imidazole + H2O -> 4-Amino-2-methyl-5-phosphomethylpyrimidine + 2 Formate + 4 H+  (cytosol)
   Genes: WP_074721871.1

32. Phosphomethylpyrimidine kinase, EC 2.7.4.7
   4-Amino-2-methyl-5-phosphomethylpyrimidine + ATP -> 2-Methyl-4-amino-5-hydroxymethylpyrimidine diphosphate + ADP  (cytosol)
   Genes: WP_074721875.1

33. 2-Methyl-4-amino-5-hydroxymethylpyrimidine diphosphatase
   2-Methyl-4-amino-5-hydroxymethylpyrimidine diphosphate + H2O -> 4-Amino-2-methyl-5-phosphomethylpyrimidine + H+ + Phosphate  (cytosol)
   Genes: WP_074721254.1

34. 4-amino-2-methyl-5-phosphomethylpyrimidine synthetase
   5-amino-1-(5-phospho-D-ribosyl)imidazole + H2O + NAD+ -> 4-Amino-2-methyl-5-phosphomethylpyrimidine + 2 Formate + 3 H+ + NADH  (cytosol)
   Genes: WP_074721871.1

35. Aspartate 1-decarboxylase, EC 4.1.1.15
   L-Aspartate + H+ -> Beta-Alanine + CO2  (cytosol)
   Genes: WP_074720040.1 or WP_074720607.1

36. Pantothenate synthase, EC 6.3.2.1
   Beta-Alanine + ATP + (R)-Pantoate -> AMP + H+ + (R)-Pantothenate + Diphosphate  (cytosol)
   Genes: WP_074720037.1

37. Pantothenate kinase, EC 2.7.1.33
   ATP + (R)-Pantothenate -> D-4'-Phosphopantothenate + ADP + H+  (cytosol)
   Genes: WP_074721160.1 or WP_074721297.1

38. Phosphopantothenate-cysteine ligase, EC 6.3.2.5
   D-4'-Phosphopantothenate + CTP + L-Cysteine -> N-((R)-4-Phosphopantothenoyl)-L-cysteine + CMP + H+ + Diphosphate  (cytosol)
   Genes: WP_074723688.1

39. Phosphopantothenoylcysteine decarboxylase, EC 4.1.1.36
   N-((R)-4-Phosphopantothenoyl)-L-cysteine + H+ -> CO2 + Pantetheine 4'-phosphate  (cytosol)
   Genes: WP_074723688.1

40. Pantetheine-phosphate adenylyltransferase, EC 2.7.7.3
   ATP + H+ + Pantetheine 4'-phosphate -> Dephospho-CoA + Diphosphate  (cytosol)
   Genes: WP_074722860.1

41. Dephospho-CoA kinase, EC 2.7.1.24
   ATP + Dephospho-CoA -> ADP + CoA + H+  (cytosol)
   Genes: WP_074723682.1

42. L-aspartate oxidase
   L-Aspartate + Ubiquinone-8 -> H+ + Iminoaspartate + Ubiquinol-8  (cytosol)
   Genes: WP_074723749.1

43. L-aspartate oxidase, EC 1.5.99
   L-Aspartate + Fumarate -> H+ + Iminoaspartate + Succinate  (cytosol)
   Genes: WP_074723749.1

44. L-aspartate oxidase, EC 1.4.3.16
   L-Aspartate + O2 -> H+ + Hydrogen peroxide + Iminoaspartate  (cytosol)
   Genes: WP_074723749.1

45. Biotin synthase (ala-L producing)
   L-Cysteine + Dethiobiotin -> L-Alanine + Biotin + 2 H+  (cytosol)
   Genes: WP_074720007.1

46. Biotin synthase, EC 2.8.1.6
   Dethiobiotin + 2 Sulfur <-> Biotin + Hydrogen sulfide  (cytosol)

47. Biotin synthase, EC 2.8.1.6
   S-Adenosyl-L-methionine + Dethiobiotin + Sulfur -> Biotin + 5'-Deoxyadenosine + H+ + L-Methionine  (cytosol)
   Genes: WP_074720007.1

48. 5'-deoxyadenosine nuclosidase
   5'-Deoxyadenosine + H2O -> 5'-deoxyribose + Adenine  (cytosol)

49. 3,4-Dihydroxy-2-butanone-4-phosphate synthase, EC 4.1.99.12
   D-Ribulose 5-phosphate -> 3,4-dihydroxy-2-butanone 4-phosphate + Formate + H+  (cytosol)
   Genes: WP_074722511.1

50. Riboflavin synthase, EC 2.5.1.78
   4-(1-D-Ribitylamino)-5-aminouracil + 3,4-dihydroxy-2-butanone 4-phosphate -> 6,7-Dimethyl-8-(1-D-ribityl)lumazine + 2 H2O + Phosphate  (cytosol)
   Genes: WP_074720716.1 or (WP_074720716.1 and WP_074724416.1)

51. Riboflavin synthase, EC 2.5.1.9
   2 6,7-Dimethyl-8-(1-D-ribityl)lumazine -> 4-(1-D-Ribitylamino)-5-aminouracil + Riboflavin  (cytosol)
   Genes: WP_074724416.1 or (WP_074720716.1 and WP_074724416.1)

52. Flavin reductase, EC 1.5.1.41
   H+ + NADPH + Riboflavin -> NADP+ + Reduced riboflavin  (cytosol)
   Genes: WP_074723303.1

53. Riboflavin kinase, EC 2.7.1.26
   ATP + Riboflavin -> ADP + FMN + H+  (cytosol)
   Genes: WP_074720001.1

54. FMN adenylyltransferase, EC 2.7.7.2
   ATP + FMN + H+ -> FAD + Diphosphate  (cytosol)
   Genes: WP_074720001.1

55. FMN reductase, EC 1.5.1.42
   FMN + H+ + NADH -> Reduced FMN + NAD+  (cytosol)
   Genes: WP_074723305.1

56. Erythrose 4-phosphate dehydrogenase, EC 1.2.1.72
   D-Erythrose 4-phosphate + H2O + NAD+ <-> 4-Phospho-D-erythronate + 2 H+ + NADH  (cytosol)
   Genes: WP_074722409.1 or WP_074724404.1

57. Erythronate 4-phosphate (4per) dehydrogenase, EC 1.1.1.290
   4-Phospho-D-erythronate + NAD+ <-> H+ + NADH + 2-Oxo-3-hydroxy-4-phosphobutanoate  (cytosol)

58. O-Phospho-4-hydroxy-L-threonine:2-oxoglutarate aminotransferase, EC 2.6.1.52
   L-Glutamate + 2-Oxo-3-hydroxy-4-phosphobutanoate <-> 2-Oxoglutarate + O-Phospho-4-hydroxy-L-threonine  (cytosol)

59. 4-Hydroxy-L-threonine synthase, EC 4.2.3.1
   H2O + O-Phospho-4-hydroxy-L-threonine -> 4-Hydroxy-L-threonine + Phosphate  (cytosol)
   Genes: WP_074722457.1

60. 4-Hydroxy-L-threonine kinase, EC 2.7.1
   4-Hydroxy-L-threonine + ATP -> ADP + H+ + O-Phospho-4-hydroxy-L-threonine  (cytosol)

61. GDP diphosphokinase, EC 2.7.6.5
   ATP + GDP -> AMP + H+ + Guanosine 3',5'-bis(diphosphate)  (cytosol)
   Genes: WP_074722010.1

62. Guanosine-3',5'-bis(diphosphate) 3'-diphosphatase, EC 3.1.7.2
   H2O + Guanosine 3',5'-bis(diphosphate) -> GDP + Diphosphate  (cytosol)
   Genes: WP_074723028.1

63. Glutathione oxidoreductase, EC 1.8.1.7
   Oxidized glutathione + H+ + NADPH <-> 2 Reduced glutathione + NADP+  (cytosol)

64. Glutathione hydralase (periplasmic), EC 3.4.19, 3.4.19.13
   Reduced glutathione + H2O -> Cys-Gly + L-Glutamate  (periplasm)
   Genes: WP_074724660.1

65. GTP cyclohydrolase I, EC 3.5.4.16
   GTP + H2O -> 2-Amino-4-hydroxy-6-(erythro-1,2,3-trihydroxypropyl)dihydropteridine triphosphate + Formate + H+  (cytosol)
   Genes: WP_074723013.1 or WP_074723528.1

66. Dihydroneopterin triphosphate pyrophosphatase, EC 3.6.1.67
   2-Amino-4-hydroxy-6-(erythro-1,2,3-trihydroxypropyl)dihydropteridine triphosphate + H2O -> Dihydroneopterin monophosphate + H+ + Diphosphate  (cytosol)
   Genes: WP_074720446.1 or WP_074721944.1 or WP_074722892.1 or WP_074722967.1 or WP_074723363.1

67. Dihydroneopterin monophosphate dephosphorylase, EC 3.6.1.-
   Dihydroneopterin monophosphate + H2O -> Dihydroneopterin + Phosphate  (cytosol)
   Genes: WP_074721944.1 or WP_074722892.1 or WP_074722967.1 or WP_074723363.1

68. Dihydroneopterin aldolase reversible, EC 4.1.2.25
   Dihydroneopterin <-> 6-hydroxymethyl dihydropterin + Glycolaldehyde  (cytosol)
   Genes: WP_074720337.1 or WP_074722361.1

69. 6-hydroxymethyl-dihydropterin pyrophosphokinase, EC 2.7.6.3
   6-hydroxymethyl dihydropterin + ATP -> 6-hydroxymethyl-dihydropterin pyrophosphate + AMP + H+  (cytosol)

70. GTP cyclohydrolase II (25drapp), EC 3.5.4.25
   GTP + 3 H2O -> 2,5-Diamino-6-(ribosylamino)-4-(3H)-pyrimidinone 5'-phosphate + Formate + 2 H+ + Diphosphate  (cytosol)
   Genes: WP_074722511.1

71. Diaminohydroxyphosphoribosylaminopryrimidine deaminase (25drapp), EC 3.5.4.26
   2,5-Diamino-6-(ribosylamino)-4-(3H)-pyrimidinone 5'-phosphate + H+ + H2O -> 5-Amino-6-(5'-phosphoribosylamino)uracil + Ammonium  (cytosol)
   Genes: WP_074721278.1

72. 5-amino-6-(5-phosphoribosylamino)uracil reductase, EC 1.1.1.193
   5-Amino-6-(5'-phosphoribosylamino)uracil + H+ + NADPH -> 5-Amino-6-(5'-phosphoribitylamino)uracil + NADP+  (cytosol)
   Genes: WP_074721278.1 or (WP_074720716.1 and WP_074724416.1)

73. Pyrimidine phosphatase, EC 3.1.3.-
   5-Amino-6-(5'-phosphoribitylamino)uracil + H2O -> 4-(1-D-Ribitylamino)-5-aminouracil + Phosphate  (cytosol)
   Genes: WP_074720716.1 and WP_074724416.1

74. GTP diphosphokinase, EC 2.7.6.5
   ATP + GTP -> AMP + Guanosine 3'-diphosphate 5'-triphosphate + H+  (cytosol)
   Genes: WP_074722010.1

75. Guanosine 3'-diphosphate 5'-triphosphate 3'-diphosphatase, EC 3.1.7.2
   Guanosine 3'-diphosphate 5'-triphosphate + H2O -> GTP + Diphosphate  (cytosol)
   Genes: WP_074723028.1

76. Hydroxymethylpyrimidine kinase (ATP), EC 2.7.1.49
   4-Amino-5-hydroxymethyl-2-methylpyrimidine + ATP -> 4-Amino-2-methyl-5-phosphomethylpyrimidine + ADP + H+  (cytosol)
   Genes: WP_074721875.1

77. Isochorismate synthase, EC 5.4.4.2
   Chorismate <-> Isochorismate  (cytosol)
   Genes: WP_074723039.1

78. Isopentenyl-diphosphate D-isomerase, EC 5.3.3.2
   Isopentenyl diphosphate <-> Dimethylallyl diphosphate  (cytosol)
   Genes: WP_074724491.1

79. Dimethylallyltranstransferase, EC 2.5.1.1
   Dimethylallyl diphosphate + Isopentenyl diphosphate -> Geranyl diphosphate + Diphosphate  (cytosol)
   Genes: WP_074721572.1 or WP_074724004.1

80. Geranyltranstransferase, EC 2.5.1.10
   Geranyl diphosphate + Isopentenyl diphosphate -> Farnesyl diphosphate + Diphosphate  (cytosol)
   Genes: WP_074721572.1 or WP_074724004.1

81. Heme O synthase, EC 2.5.1.-
   Farnesyl diphosphate + H2O + Protoheme -> Heme O + Diphosphate  (cytosol)
   Genes: WP_074721777.1

82. Octaprenyl pyrophosphate synthase, EC 2.5.1.90
   Farnesyl diphosphate + 5 Isopentenyl diphosphate -> All-trans-Octaprenyl diphosphate + 5 Diphosphate  (cytosol)
   Genes: WP_074721572.1

83. Undecaprenyl diphosphate synthase, EC 2.5.1, 2.5.1.31, 2.5.1.
   Farnesyl diphosphate + 8 Isopentenyl diphosphate -> 8 Diphosphate + Undecaprenyl diphosphate  (cytosol)
   Genes: WP_074722074.1

84. Lipoyl(octanoyl) transferase
   H+ + Octanoyl-ACP (n-C8:0ACP) -> Acyl carrier protein + Octanoate (protein bound)  (cytosol)
   Genes: WP_074721387.1

85. Lipoate synthase
   [4Fe-4S] iron-sulfur cluster + 2 S-Adenosyl-L-methionine + H+ + NAD+ + Octanoate (protein bound) -> [2Fe-2S] iron-sulfur cluster + 2 5'-Deoxyadenosine + 2 Fe2+ + Lipoate (protein bound) + 2 L-Methionine + NADH  (cytosol)
   Genes: WP_074723346.1

86. Biotin synthase
   [2Fe-2S] iron-sulfur cluster + S-Adenosyl-L-methionine + Dethiobiotin -> [2Fe-1S] desulfurated iron-sulfur cluster + Biotin + 5'-Deoxyadenosine + H+ + L-Methionine  (cytosol)
   Genes: WP_074720007.1

87. SUF [2Fe-2S] regeneration
   [2Fe-1S] desulfurated iron-sulfur cluster + ATP + H2O + SufBCD scaffold complex + SufSE with bound sulfur -> ADP + 5 H+ + Phosphate + SufBCD with bound [2Fe-2S] cluster + SufSE sulfur acceptor complex  (cytosol)
   Genes: WP_073351077.1 and WP_074720479.1 and WP_074720483.1 and WP_074723351.1 and WP_074723352.1

88. SUF [2Fe-2S] Synthesis II
   ATP + FADH2 + 2 Fe2+ + H2O + SufBCD with bound [2Fe-2S] cluster + 2 SufSE with bound sulfur -> ADP + FAD + 7 H+ + Phosphate + SufBCD with two bound [2Fe-2S] clusters + 2 SufSE sulfur acceptor complex  (cytosol)

89. SUF [4Fe-4S] Reduction
   FADH2 + 2 H+ + SufBCD with two bound [2Fe-2S] clusters -> FAD + SufBCD with bound [4Fe-4S] cluster  (cytosol)
   Genes: WP_073351077.1 and WP_074723351.1 and WP_074723352.1

90. SUF [4Fe-4S] Transfer
   4 H+ + SufBCD with bound [4Fe-4S] cluster -> [4Fe-4S] iron-sulfur cluster + SufBCD scaffold complex  (cytosol)

91. Iron-sulfur cluster damage (peroxide, spontaneous)
   2 [4Fe-4S] iron-sulfur cluster + 2 H+ + Hydrogen peroxide -> 2 [3Fe-4S] damaged iron-sulfur cluster + 2 Fe3+ + 2 H2O  (cytosol)
   Genes: none (spontaneous)

92. Iron-sulfur cluster repair
   [3Fe-4S] damaged iron-sulfur cluster + Fe2+ -> [4Fe-4S] iron-sulfur cluster  (cytosol)
   Genes: WP_074723758.1

93. SUF Cysteine desulfuration
   L-Cysteine + SufSE sulfur acceptor complex -> L-Alanine + SufSE with bound sulfur  (cytosol)
   Genes: WP_074720479.1 and WP_074720483.1

94. Ferrochelatase, EC 4.99.1.1
   Fe2+ + Protoporphyrin -> 2 H+ + Protoheme  (cytosol)
   Genes: WP_074720195.1

95. Sirohydrochlorin ferrochelatase, EC 4.99.1.4
   Fe2+ + Sirohydrochlorin -> 3 H+ + Siroheme  (cytosol)
   Genes: WP_074721012.1

96. 3-methyl-2-oxobutanoate hydroxymethyltransferase, EC 2.1.2.11
   3-Methyl-2-oxobutanoate + H2O + 5,10-Methylenetetrahydrofolate -> 2-Dehydropantoate + 5,6,7,8-Tetrahydrofolate  (cytosol)
   Genes: WP_074724121.1

97. 2-dehydropantoate 2-reductase, EC 1.1.1.169
   2-Dehydropantoate + H+ + NADPH -> NADP+ + (R)-Pantoate  (cytosol)
   Genes: WP_074723316.1 or WP_074723377.1

98. NAD diphosphatase, EC 3.6.1.9
   H2O + NAD+ -> AMP + 2 H+ + NMN  (cytosol)
   Genes: WP_074723741.1

99. Nicotinamide-nucleotide adenylyltransferase, EC 2.7.7.18
   ATP + H+ + NMN -> NAD+ + Diphosphate  (cytosol)
   Genes: WP_074720569.1 or WP_074723341.1

100. NAD kinase, EC 2.7.1.23
   ATP + NAD+ -> ADP + H+ + NADP+  (cytosol)
   Genes: WP_074721734.1

101. NAD synthase (nh3), EC 6.3.1.5
   ATP + Deamino-NAD+ + Ammonium -> AMP + H+ + NAD+ + Diphosphate  (cytosol)
   Genes: WP_074721560.1 or WP_074722948.1

102. Nmn hydrolysis, EC 3.1.3.5
   H2O + NMN -> Phosphate + N Ribosylnicotinamide C11H15N2O5  (extracellular space)
   Genes: WP_074724490.1

103. Ribosylnicotinamide kinase, EC 2.7.1.22
   ATP + N Ribosylnicotinamide C11H15N2O5 -> ADP + H+ + NMN  (cytosol)
   Genes: WP_074723341.1

104. Tyrosine lyase, EC 4.1.99.19
   S-Adenosyl-L-methionine + NADPH + L-Tyrosine -> P-Cresol + 5'-Deoxyadenosine + Dehydroglycine + H+ + L-Methionine + NADP+  (cytosol)
   Genes: WP_074721879.1

105. Coproporphyrinogen oxidase (O2 required), EC 1.3.3.3
   Coproporphyrinogen III + 2 H+ + O2 -> 2 CO2 + 2 H2O + Protoporphyrinogen IX  (cytosol)
   Genes: WP_074721105.1 or WP_074724171.1

106. Protoporphyrinogen oxidase (aerobic), EC 1.3.3.4
   1.5 O2 + Protoporphyrinogen IX -> 3 H2O + Protoporphyrin  (cytosol)
   Genes: WP_074720198.1 or WP_074721274.1 or WP_074721968.1

107. Oxygen Independent coproporphyrinogen-III oxidase, EC 1.3.99.22
   2 S-Adenosyl-L-methionine + Coproporphyrinogen III -> 2 CO2 + 2 5'-Deoxyadenosine + 2 L-Methionine + Protoporphyrinogen IX  (cytosol)
   Genes: WP_074722882.1

108. Glutamate-1-semialdehyde aminotransferase, EC 5.4.3.8
   L-Glutamate 1-semialdehyde <-> 5-Amino-4-oxopentanoate  (cytosol)
   Genes: WP_074721406.1

109. Porphobilinogen synthase, EC 4.2.1.24
   2 5-Amino-4-oxopentanoate -> H+ + 2 H2O + Porphobilinogen  (cytosol)
   Genes: WP_074720179.1

110. Hydroxymethylbilane synthase, EC 4.3.1.8
   H2O + 4 Porphobilinogen -> Hydroxymethylbilane + 4 Ammonium  (cytosol)
   Genes: WP_074720189.1

111. Uroporphyrinogen-III synthase, EC 4.2.1.75
   Hydroxymethylbilane -> H2O + Uroporphyrinogen III  (cytosol)
   Genes: WP_074720805.1 or WP_074721012.1

112. Uroporphyrinogen methyltransferase, EC 2.1.1.107
   2 S-Adenosyl-L-methionine + Uroporphyrinogen III -> 2 S-Adenosyl-L-homocysteine + Dihydrosirohydrochlorin + H+  (cytosol)
   Genes: WP_074721012.1

113. Sirohydrochlorin dehydrogenase (NAD), EC 1.3.1.76
   Dihydrosirohydrochlorin + NAD+ -> H+ + NADH + Sirohydrochlorin  (cytosol)
   Genes: WP_074721012.1

114. Uroporphyrinogen decarboxylase (uroporphyrinogen III), EC 4.1.1.37
   4 H+ + Uroporphyrinogen III -> 4 CO2 + Coproporphyrinogen III  (cytosol)
   Genes: WP_074720185.1

115. Glutamyl-tRNA reductase, EC 1.2.1.70
   L-Glutamyl-tRNA(Glu) + H+ + NADPH -> L-Glutamate 1-semialdehyde + NADP+ + TRNA (Glu)  (cytosol)
   Genes: WP_074720191.1

116. Glutamyl-tRNA synthetase, EC 6.1.1.24
   ATP + L-Glutamate + TRNA (Glu) -> AMP + L-Glutamyl-tRNA(Glu) + Diphosphate  (cytosol)
   Genes: WP_074720325.1

Genes: WP_074721254.1, WP_074722457.1, WP_074721313.1, WP_074722357.1, WP_074720954.1, WP_074721611.1, WP_074723406.1, WP_074721871.1, WP_074721278.1, WP_074720716.1, WP_074724416.1, WP_074720040.1, WP_074720607.1, WP_074723749.1, WP_074720007.1, WP_074721105.1, WP_074724171.1, WP_074722882.1, WP_074722511.1, WP_074720956.1, WP_074723707.1, WP_074724579.1, WP_074724267.1, WP_074720337.1, WP_074722361.1, WP_074721572.1, WP_074724004.1, WP_074721944.1, WP_074722892.1, WP_074722967.1, WP_074723363.1, WP_074720446.1, WP_074723682.1, WP_074723316.1, WP_074723377.1, WP_074721960.1, WP_074722409.1, WP_074724404.1, WP_074720195.1, WP_074723758.1, WP_074723303.1, WP_074720001.1, WP_074723305.1, WP_074721406.1, WP_074722010.1, WP_074723028.1, WP_074720191.1, WP_074720325.1, WP_074724660.1, WP_074723013.1, WP_074723528.1, WP_074721777.1, WP_074720189.1, WP_074721875.1, WP_074723039.1, WP_074723132.1, WP_074723779.1, WP_074724491.1, WP_074721387.1, WP_074723346.1, WP_074724121.1, WP_074723741.1, WP_074721734.1, WP_074721560.1, WP_074722948.1, WP_074720569.1, WP_074723341.1, WP_074724490.1, WP_074723702.1, WP_074724270.1, WP_074720037.1, WP_074723628.1, WP_074720719.1, WP_074721730.1, WP_074721160.1, WP_074721297.1, WP_074720179.1, WP_074723688.1, WP_074720198.1, WP_074721274.1, WP_074721968.1, WP_074722860.1, WP_074724716.1, WP_074723750.1, WP_073351077.1, WP_074720479.1, WP_074720483.1, WP_074723351.1, WP_074723352.1, WP_074724278.1, WP_074721012.1, WP_074724082.1, WP_074720673.1, WP_074721877.1, WP_074721879.1, WP_074722074.1, WP_074720805.1, WP_074720185.1

Subsystem: Cofactor and Prosthetic Group Biosynthesis